EMBL GEMs Anaplasma phagocytophilum str HZ: Tyrosine, Tryptophan, and Phenylalanine Metabolism
Organism: Anaplasma phagocytophilum str HZ
12 reactions and 3 genes.
The model file names no subsystems; reactions are grouped by the subsystem or pathway that their identifiers have in BiGG, VMH, KEGG or MetaCyc, so a group may be only a fragment of its pathway.

- D-Erythrose 4-phosphate + H2O + Phosphoenolpyruvate => 2-Dehydro-3-deoxy-D-arabino-heptonate 7-phosphate + Phosphate in the cytosol. 3-deoxy-D-arabino-heptulosonate 7-phosphate synthetase (EC 2.5.1.54), no gene assigned.
- 2-Dehydro-3-deoxy-D-arabino-heptonate 7-phosphate => 3-Dehydroquinate + Phosphate in the cytosol. 3-dehydroquinate synthase (EC 4.2.3.4), no gene assigned.
- 3-Dehydroquinate => 3-Dehydroshikimate + H2O in the cytosol. 3-dehydroquinate dehydratase, irreversible (EC 4.2.1.10), encoded by WP_011450798.1.
- 3-Dehydroshikimate + H+ + NADPH <=> NADP+ + Shikimate in the cytosol. Shikimate dehydrogenase (EC 1.1.1.282), no gene assigned.
- ATP + Shikimate => ADP + H+ + Shikimate 5-phosphate in the cytosol. Shikimate kinase (EC 2.7.1.71), no gene assigned.
- Phosphoenolpyruvate + Shikimate 5-phosphate <=> 5-O-(1-Carboxyvinyl)-3-phosphoshikimate + Phosphate in the cytosol. 3-phosphoshikimate 1-carboxyvinyltransferase (EC 2.5.1.19), encoded by WP_020849037.1.
- 5-O-(1-Carboxyvinyl)-3-phosphoshikimate => Chorismate + Phosphate in the cytosol. Chorismate synthase (EC 4.2.3.5), no gene assigned.
- Chorismate => Prephenate in the cytosol. Chorismate mutase (EC 5.4.99.5), no gene assigned.
- NAD+ + Prephenate => 3-(4-Hydroxyphenyl)pyruvate + CO2 + NADH in the cytosol. Prephenate dehydrogenase (EC 1.3.1.12), no gene assigned.
- 2-Oxoglutarate + L-Tyrosine <=> 3-(4-Hydroxyphenyl)pyruvate + L-Glutamate in the cytosol. Tyrosine transaminase (EC 2.6.1.1, 2.6.1.5, 2.6.1.57), encoded by WP_011450763.1.
- 2-Oxoglutarate + L-Phenylalanine <=> L-Glutamate + Phenylpyruvate in the cytosol. Phenylalanine transaminase (EC 2.6.1.9), encoded by WP_011450763.1.
- CoA + Phenylpyruvate + Ferredoxin (oxidized form 4:2) <=> CO2 + H+ + Phenylacetyl-CoA + Ferredoxin (reduced form 4:2) in the cytosol. Indolepyruvate ferredoxin oxidoreductase (phenylpyvurate), no gene assigned.